Organism: Buphagus erythrorhynchus. Proteins placed by automatic annotation (unreviewed entries).

Sub-pathway: XMP from IMP
Step 1 of 1: IMP dehydrogenase (EC 1.1.1.205). Genes: Impdh1a (BUPERY_R11950, A0A7L3HIS0)
  IMP + NAD(+) + H2O = XMP + NADH + H(+) [RHEA:11708]

Pathway: XMP biosynthesis via de novo pathway (purine metabolism) in Buphagus erythrorhynchus.
